A KEGG organism pathway
Organism: Candidatus Nitrosoglobus terrae (Prokaryotes > Bacteria > other Gammaproteobacteria > Nitrosoglobus)
Projected from a reference pathway through KEGG orthologs, so not all of it need apply to this organism.

## Reactions
* UDP-glucose <=> UDP-glucuronate. UDP-glucose + H2O + 2 NAD+ <=> UDP-glucuronate + 2 NADH + 2 H+ (R00286, EC 1.1.1.22). Catalysed by UDPglucose 6-dehydrogenase: TAO_1586.
* D-Glucuronate <=> L-Gulonate. L-Gulonate + NADP+ <=> D-Glucuronate + NADPH + H+ (R01481, EC 1.1.1.2). Catalysed by alcohol dehydrogenase (NADP+): TAO_0889.
* D-Glucose 1-phosphate => UDP-glucose. UTP + D-Glucose 1-phosphate <=> Diphosphate + UDP-glucose (R00289, EC 2.7.7.9). Catalysed by UTP--glucose-1-phosphate uridylyltransferase: TAO_0695.
* D-Ribulose 5-phosphate <=> D-Xylulose 5-phosphate (R01529, EC 5.1.3.1). Catalysed by ribulose-phosphate 3-epimerase: TAO_1510.
* D-Ribulose <=> D-Ribulose 5-phosphate. ATP + D-Ribulose <=> ADP + D-Ribulose 5-phosphate (R01526, EC 2.7.1.47). Catalysed by D-ribulokinase: TAO_0950.

## Compounds on the reference map, across all species
Pyruvate; 2-Oxoglutarate; UDP-glucose; D-Glucose 1-phosphate; Glycerone phosphate; Glycerol; UDP-glucuronate; D-Xylose; D-Glucuronate; D-Ribulose 5-phosphate; 2-Dehydro-3-deoxy-D-gluconate; D-Arabinose; D-Xylulose 5-phosphate; L-Arabinose; Glycolaldehyde; D-Ribulose; D-Xylulose; L-Xylulose; D-Galacturonate; Xylitol; 2,5-Dioxopentanoate; Pectate; Ribitol; D-Lyxose; D-Xylonate; L-Ribulose; D-Mannonate; L-Arabitol; D-Tagaturonate; 3-Dehydro-L-gulonate; Pectin; CDP-ribitol; L-Gulonate; D-Altronate; D-Fructuronate; D-Ribitol 5-phosphate; L-Ribulose 5-phosphate; L-Lyxose; D-Arabitol; D-Xylonolactone; Digalacturonate; L-Glyceraldehyde; D-Xylono-1,4-lactone; beta-D-Glucuronoside; L-Xylulose 5-phosphate; 2-Dehydro-3-deoxy-D-xylonate; 5-Dehydro-4-deoxy-D-glucuronate; (4S)-4,6-Dihydroxy-2,5-dioxohexanoate; (4R,5S)-4,5,6-Trihydroxy-2,3-dioxohexanoate; D-Glucuronate 1-phosphate; L-Xylonate; L-Lyxonate; 4-(4-Deoxy-alpha-D-gluc-4-enuronosyl)-D-galacturonate; L-Xylulose 1-phosphate; 3-Dehydro-L-gulonate 6-phosphate; L-Galactonate; 2-Dehydro-3-deoxy-L-galactonate; 3,6-Anhydro-alpha-L-galactopyranose; 3,6-Anhydro-L-galactonate; D-Ribulose 1-phosphate; 4-Deoxy-L-threo-hex-4-enopyranuronate

Name of this pathway: Pentose and glucuronate interconversions - Candidatus Nitrosoglobus terrae
KEGG pathway ntt00040
Class: Metabolism > Carbohydrate metabolism

## Related pathways
* Glycolysis / Gluconeogenesis; Citrate cycle (TCA cycle); Pentose phosphate pathway; Galactose metabolism; Ascorbate and aldarate metabolism; Amino sugar and nucleotide sugar metabolism; Glycerolipid metabolism; Inositol phosphate metabolism; Riboflavin metabolism
